Galactose metabolism in Mucilaginibacter gotjawali

Class: Carbohydrate metabolism. Proteins placed by automatic annotation (unreviewed entries).

Member: galactokinase (EC 2.7.1.6). Genes: galK (MgSA37_01857, A0A0X8X211)
  alpha-D-galactose + ATP = alpha-D-galactose 1-phosphate + ADP + H(+) [RHEA:13553]
Member: UDP-glucose 4-epimerase (EC 5.1.3.2). Genes: galE (MgSA37_03741, A0A0X8X4L2), lnpD (MgSA37_00528, A0A120MY15)
  UDP-alpha-D-glucose = UDP-alpha-D-galactose [RHEA:22168]
Other members. Genes: galK (FHS11_002401, A0A839SHC2), FHS11_004299 (A0A839SJ54), FHS11_004778 (A0A839SPB6)
